Sucrose metabolism in Conservatibacter flavescens

Class: Glycan biosynthesis. Proteins placed by automatic annotation (unreviewed entries).

Other members. Genes: CVP05_00075 (A0A2M8S540)
